One subsystem of Path2Models BMID000000140999, a genome-scale metabolic model of Glaciecola sp. (strain 4H-3-7+YE-5): 4 reactions and 4 genes.
The model assigns no subsystems; reactions are grouped by the KEGG pathway of their KEGG reaction, so a group may be only a fragment of its pathway. Arrows are two-way because the pipeline did not curate directions.

1. R08034, EC 1.12.7.2, 1.12.99.6, 1.2.7.1, 1.2.7.4, 1.2.99.2, 2.1.1.245
   2,4-Diamino-6-nitrotoluene <=> 2,4-Diamino-6-hydroxylaminotoluene  (intracellular)
   Genes: Glaag_4499 or Glaag_4500

2. R08042, EC 1.-.-.-
   H2O + 2-hydroxylamino-4,6-dinitrotoluene + 2 NAD(+) <=> 2 H(+) + 2 NADH(2-) + 2,4,6-trinitrotoluene  (intracellular)
   Genes: Glaag_2971 or Glaag_3390

3. R08017, EC 1.-.-.-
   2 H(+) + 2 NADH(2-) + 2,4,6-trinitrotoluene <=> 4-hydroxylamino-2,6-dinitrotoluene + H2O + 2 NAD(+)  (intracellular)
   Genes: Glaag_2971 or Glaag_3390

4. R08014, EC 1.-.-.-, 1.7.1.-
   2 H(+) + 2,4,6-trinitrotoluene + 2 NADPH <=> 4-hydroxylamino-2,6-dinitrotoluene + H2O + 2 NADP(+)  (intracellular)
   Genes: Glaag_2971 or Glaag_3390

Subsystem: Nitrotoluene degradation